Glutathione biosynthesis in Bathymodiolus thermophilus thioautotrophic gill symbiont

Class: Sulfur metabolism. Proteins placed by automatic annotation (unreviewed entries).

Sub-pathway: glutathione from L-cysteine and L-glutamate
Step 1 of 2: glutamate--cysteine ligase (EC 6.3.2.2). Genes: gshA (THERMOS_20, A0A8H8X9W8)
  L-cysteine + L-glutamate + ATP = gamma-L-glutamyl-L-cysteine + ADP + phosphate + H(+) [RHEA:13285]
Step 2 of 2: glutathione synthase (EC 6.3.2.3). Genes: gshB (THERMOS_660, A0A8H9CFK9)
  gamma-L-glutamyl-L-cysteine + glycine + ATP = glutathione + ADP + phosphate + H(+) [RHEA:13557]
